Type V secretion system in Proteiniphilum saccharofermentans M36

Genome GCF_900095135.1 (Bacteroidota); 1 of 4 orthologous groups present.

- TamB, Autotransporter translocation and assembly protein TamB (COG2911): PSM36_RS06260 (WP_154670971.1, 1465 aa)
Not found in this genome: FhaC (COG2831), Hia (COG5295), EstA (COG5571)
